# Rsa1.0_00145.1_g00031.1 targets

Organism: Raphanus sativus
Source: PlantRegMap
Method: promoter motif matches that lie in conserved elements or pass the FunTFBS conservation filter

Targets with a functional binding site (FunTFBS) (55):
Rsa1.0_00006.1_g00052.1, Rsa1.0_00010.1_g00006.1, Rsa1.0_00015.1_g00083.1, Rsa1.0_00015.1_g00084.1, Rsa1.0_00037.1_g00021.1, Rsa1.0_00049.1_g00024.1, Rsa1.0_00063.1_g00026.1, Rsa1.0_00073.1_g00015.1, Rsa1.0_00089.1_g00030.1, Rsa1.0_00092.1_g00057.1, Rsa1.0_00101.1_g00011.1, Rsa1.0_00122.1_g00016.1, Rsa1.0_00132.1_g00003.1, Rsa1.0_00189.1_g00013.1, Rsa1.0_00190.1_g00002.1, Rsa1.0_00202.1_g00004.1, Rsa1.0_00208.1_g00007.1, Rsa1.0_00243.1_g00007.1, Rsa1.0_00251.1_g00009.1, Rsa1.0_00251.1_g00010.1, Rsa1.0_00251.1_g00046.1, Rsa1.0_00406.1_g00007.1, Rsa1.0_00435.1_g00003.1, Rsa1.0_00476.1_g00029.1, Rsa1.0_00476.1_g00030.1,
Rsa1.0_00486.1_g00004.1, Rsa1.0_00551.1_g00003.1, Rsa1.0_00579.1_g00005.1, Rsa1.0_00590.1_g00003.1, Rsa1.0_00706.1_g00023.1, Rsa1.0_00748.1_g00017.1, Rsa1.0_00748.1_g00018.1, Rsa1.0_00920.1_g00015.1, Rsa1.0_00948.1_g00008.1, Rsa1.0_00977.1_g00013.1, Rsa1.0_01198.1_g00009.1, Rsa1.0_01411.1_g00008.1, Rsa1.0_01424.1_g00004.1, Rsa1.0_01867.1_g00005.1, Rsa1.0_01923.1_g00006.1, Rsa1.0_01995.1_g00003.1, Rsa1.0_02426.1_g00005.1, Rsa1.0_03010.1_g00004.1, Rsa1.0_03487.1_g00002.1, Rsa1.0_03640.1_g00005.1, Rsa1.0_03962.1_g00003.1, Rsa1.0_04142.1_g00003.1, Rsa1.0_04332.1_g00004.1, Rsa1.0_04459.1_g00002.1, Rsa1.0_05367.1_g00002.1,
Rsa1.0_05530.1_g00003.1, Rsa1.0_05539.1_g00002.1, Rsa1.0_05541.1_g00002.1, Rsa1.0_05739.1_g00002.1, Rsa1.0_06631.1_g00001.1

Targets with a motif in a conserved element (151):
Rsa1.0_00007.1_g00006.1, Rsa1.0_01931.1_g00005.1, Rsa1.0_01603.1_g00003.1, Rsa1.0_00753.1_g00001.1, Rsa1.0_02032.1_g00001.1, Rsa1.0_00173.1_g00006.1, Rsa1.0_05239.1_g00003.1, Rsa1.0_01053.1_g00006.1, Rsa1.0_00017.1_g00080.1, Rsa1.0_00251.1_g00028.1, Rsa1.0_04396.1_g00002.1, Rsa1.0_03727.1_g00001.1, Rsa1.0_03852.1_g00003.1, Rsa1.0_00753.1_g00002.1, Rsa1.0_01126.1_g00002.1, Rsa1.0_00766.1_g00003.1, Rsa1.0_00125.1_g00016.1, Rsa1.0_00135.1_g00032.1, Rsa1.0_01105.1_g00010.1, Rsa1.0_00428.1_g00004.1, Rsa1.0_00332.1_g00009.1, Rsa1.0_03253.1_g00003.1, Rsa1.0_03259.1_g00003.1, Rsa1.0_06447.1_g00003.1, Rsa1.0_00722.1_g00002.1,
Rsa1.0_01126.1_g00003.1, Rsa1.0_00546.1_g00005.1, Rsa1.0_00980.1_g00013.1, Rsa1.0_00017.1_g00074.1, Rsa1.0_00015.1_g00072.1, Rsa1.0_03430.1_g00004.1, Rsa1.0_01947.1_g00004.1, Rsa1.0_00056.1_g00002.1, Rsa1.0_00336.1_g00024.1, Rsa1.0_01896.1_g00004.1, Rsa1.0_01306.1_g00006.1, Rsa1.0_06488.1_g00001.1, Rsa1.0_06488.1_g00002.1, Rsa1.0_00031.1_g00022.1, Rsa1.0_01536.1_g00004.1, Rsa1.0_00463.1_g00006.1, Rsa1.0_01539.1_g00002.1, Rsa1.0_03592.1_g00003.1, Rsa1.0_00392.1_g00016.1, Rsa1.0_01537.1_g00018.1, Rsa1.0_00327.1_g00020.1, Rsa1.0_04198.1_g00003.1, Rsa1.0_00876.1_g00012.1, Rsa1.0_00387.1_g00019.1, Rsa1.0_00804.1_g00002.1,
Rsa1.0_00327.1_g00006.1, Rsa1.0_00632.1_g00005.1, Rsa1.0_02710.1_g00005.1, Rsa1.0_01642.1_g00005.1, Rsa1.0_00184.1_g00013.1, Rsa1.0_00125.1_g00005.1, Rsa1.0_01376.1_g00005.1, Rsa1.0_00111.1_g00017.1, Rsa1.0_00008.1_g00022.1, Rsa1.0_01029.1_g00010.1, Rsa1.0_00363.1_g00002.1, Rsa1.0_00782.1_g00007.1, Rsa1.0_00051.1_g00034.1, Rsa1.0_02562.1_g00002.1, Rsa1.0_00419.1_g00010.1, Rsa1.0_05235.1_g00003.1, Rsa1.0_02152.1_g00001.1, Rsa1.0_00920.1_g00022.1, Rsa1.0_04464.1_g00002.1, Rsa1.0_00050.1_g00030.1, Rsa1.0_00110.1_g00026.1, Rsa1.0_00054.1_g00021.1, Rsa1.0_00421.1_g00005.1, Rsa1.0_00079.1_g00019.1, Rsa1.0_00618.1_g00002.1,
Rsa1.0_02197.1_g00002.1, Rsa1.0_00017.1_g00001.1, Rsa1.0_02592.1_g00001.1, Rsa1.0_00543.1_g00015.1, Rsa1.0_01204.1_g00009.1, Rsa1.0_04407.1_g00002.1, Rsa1.0_01484.1_g00004.1, Rsa1.0_00344.1_g00007.1, Rsa1.0_01787.1_g00007.1, Rsa1.0_00022.1_g00006.1, Rsa1.0_00782.1_g00006.1, Rsa1.0_00088.1_g00007.1, Rsa1.0_00261.1_g00012.1, Rsa1.0_02848.1_g00005.1, Rsa1.0_00961.1_g00005.1, Rsa1.0_00119.1_g00016.1, Rsa1.0_01770.1_g00007.1, Rsa1.0_01484.1_g00003.1, Rsa1.0_05092.1_g00001.1, Rsa1.0_04107.1_g00004.1, Rsa1.0_00804.1_g00003.1, Rsa1.0_00017.1_g00017.1, Rsa1.0_01282.1_g00001.1, Rsa1.0_00017.1_g00073.1, Rsa1.0_00169.1_g00011.1,
Rsa1.0_02811.1_g00006.1, Rsa1.0_00627.1_g00014.1, Rsa1.0_01492.1_g00006.1, Rsa1.0_00423.1_g00004.1, Rsa1.0_02222.1_g00003.1, Rsa1.0_02320.1_g00008.1, Rsa1.0_01595.1_g00002.1, Rsa1.0_00329.1_g00043.1, Rsa1.0_00543.1_g00016.1, Rsa1.0_04396.1_g00003.1, Rsa1.0_00978.1_g00014.1, Rsa1.0_00708.1_g00009.1, Rsa1.0_03070.1_g00004.1, Rsa1.0_01803.1_g00008.1, Rsa1.0_00136.1_g00012.1, Rsa1.0_00008.1_g00021.1, Rsa1.0_00363.1_g00003.1, Rsa1.0_05311.1_g00002.1, Rsa1.0_00332.1_g00010.1, Rsa1.0_00790.1_g00008.1, Rsa1.0_01112.1_g00014.1, Rsa1.0_03178.1_g00006.1, Rsa1.0_01481.1_g00008.1, Rsa1.0_00931.1_g00007.1, Rsa1.0_00356.1_g00012.1,
Rsa1.0_03843.1_g00002.1, Rsa1.0_00291.1_g00014.1, Rsa1.0_04695.1_g00002.1, Rsa1.0_03944.1_g00003.1, Rsa1.0_03884.1_g00003.1, Rsa1.0_00008.1_g00032.1, Rsa1.0_00635.1_g00009.1, Rsa1.0_00244.1_g00001.1, Rsa1.0_00113.1_g00025.1, Rsa1.0_01883.1_g00004.1, Rsa1.0_01401.1_g00009.1, Rsa1.0_02683.1_g00005.1, Rsa1.0_03521.1_g00011.1, Rsa1.0_03035.1_g00001.1, Rsa1.0_05935.1_g00002.1, Rsa1.0_01348.1_g00006.1, Rsa1.0_00555.1_g00011.1, Rsa1.0_03592.1_g00002.1, Rsa1.0_01523.1_g00006.1, Rsa1.0_01182.1_g00010.1, Rsa1.0_00215.1_g00029.1, Rsa1.0_00642.1_g00011.1, Rsa1.0_03009.1_g00002.1, Rsa1.0_04111.1_g00004.1, Rsa1.0_01286.1_g00002.1,
Rsa1.0_00101.1_g00042.1
